Pentose and glucuronate interconversions - Epilithonimonas zeae
KEGG pathway eze00040
Organism: Epilithonimonas zeae (Prokaryotes > Bacteria > Bacteroidota > Epilithonimonas)
Genes are placed on KEGG's reference pathway by orthology. The organism may not use every step.
Class: Metabolism > Carbohydrate metabolism

## Galacturonate degradation, bacteria, galacturonate => pyruvate + glyceraldehyde-3P (module M00631, complete in this genome)
Step 1: D-Galacturonate <=> D-Tagaturonate (R01983, EC 5.3.1.12). Catalysed by glucuronate isomerase: uxaC (KI430_00150), uxaC (KI430_01245).
Step 2: D-Tagaturonate => D-Altronate. D-Altronate + NAD+ <=> D-Tagaturonate + NADH + H+ (R02555, EC 1.1.1.58). Catalysed by tagaturonate reductase: KI430_01215.
Step 3: D-Altronate => 2-Dehydro-3-deoxy-D-gluconate. D-Altronate <=> 2-Dehydro-3-deoxy-D-gluconate + H2O (R01540, EC 4.2.1.7). Catalysed by altronate hydrolase: KI430_01210.
Step 4: 2-Dehydro-3-deoxy-D-gluconate <=> 2-Dehydro-3-deoxy-6-phospho-D-gluconate. ATP + 2-Dehydro-3-deoxy-D-gluconate <=> ADP + 2-Dehydro-3-deoxy-6-phospho-D-gluconate (R01541, EC 2.7.1.45). Catalysed by 2-dehydro-3-deoxygluconokinase: KI430_00155, KI430_01235.
Step 5: 2-Dehydro-3-deoxy-6-phospho-D-gluconate <=> Pyruvate + D-Glyceraldehyde 3-phosphate. 2-Dehydro-3-deoxy-6-phospho-D-gluconate <=> D-Glyceraldehyde 3-phosphate + Pyruvate (R05605, EC 4.1.2.14). Catalysed by 2-dehydro-3-deoxyphosphogluconate aldolase / (4S)-4-hydroxy-2-oxoglutarate aldolase: KI430_00160, KI430_01225.

## Further reactions
* UDP-glucose <=> UDP-glucuronate. UDP-glucose + H2O + 2 NAD+ <=> UDP-glucuronate + 2 NADH + 2 H+ (R00286, EC 1.1.1.22). Catalysed by UDPglucose 6-dehydrogenase: KI430_11945.
* beta-D-Glucuronoside => D-Glucuronate. H2O + beta-D-Glucuronoside <=> D-Glucuronate + Alcohol (R01478, EC 3.2.1.31). Catalysed by beta-glucuronidase: KI430_01075.
* D-Xylulose <=> D-Xylulose 5-phosphate. ATP + D-Xylulose <=> ADP + D-Xylulose 5-phosphate (R01639, EC 2.7.1.17). Catalysed by xylulokinase: KI430_00120.
* Pectin => Pectate. Pectin + n H2O <=> n Methanol + Pectate (R02362, EC 3.1.1.11). Catalysed by pectinesterase: KI430_01275, KI430_01305.
* D-Glucuronate <=> D-Fructuronate (R01482, EC 5.3.1.12). Catalysed by glucuronate isomerase: uxaC.
* D-Mannonate <=> 2-Dehydro-3-deoxy-D-gluconate. D-Mannonate <=> 2-Dehydro-3-deoxy-D-gluconate + H2O (R05606, EC 4.2.1.8). Catalysed by mannonate dehydratase: uxuA (KI430_00140), uxuA (KI430_01055).
* L-Xylulose <=> L-Lyxose (R01906, EC 5.3.1.-). Catalysed by L-rhamnose isomerase / sugar isomerase: KI430_02205.
* D-Xylose <=> D-Xylulose (R01432, EC 5.3.1.5). Catalysed by xylose isomerase: xylA (KI430_00125).
* Pectate => 4-(4-Deoxy-alpha-D-gluc-4-enuronosyl)-D-galacturonate. Pectate <=> 4-(4-Deoxy-alpha-D-gluc-4-enuronosyl)-D-galacturonate + Pectate (R02361, EC 4.2.2.2). Catalysed by pectate lyase: KI430_01320.
* 5-Dehydro-4-deoxy-D-glucuronate <=> (4S)-4,6-Dihydroxy-2,5-dioxohexanoate (R04383, EC 5.3.1.17). Catalysed by 4-deoxy-L-threo-5-hexosulose-uronate ketol-isomerase: kduI (KI430_01255).
* 4-Deoxy-L-threo-hex-4-enopyranuronate <=> 5-Dehydro-4-deoxy-D-glucuronate (R13196, EC 4.2.99.25). Catalysed by unsaturated pyranuronate lyase: KI430_01240.
* D-Ribulose 5-phosphate <=> D-Xylulose 5-phosphate (R01529, EC 5.1.3.1). Catalysed by ribulose-phosphate 3-epimerase: KI430_06605.
* D-Ribulose <=> D-Ribulose 5-phosphate. ATP + D-Ribulose <=> ADP + D-Ribulose 5-phosphate (R01526, EC 2.7.1.16). Catalysed by L-ribulokinase: KI430_00245.
* L-Arabinose <=> L-Ribulose (R01761, EC 5.3.1.4). Catalysed by L-arabinose isomerase: araA (KI430_00255).
* L-Ribulose <=> L-Ribulose 5-phosphate. ATP + L-Ribulose <=> ADP + L-Ribulose 5-phosphate (R02439, EC 2.7.1.16). Catalysed by L-ribulokinase: KI430_00245.
* L-Ribulose 5-phosphate <=> D-Xylulose 5-phosphate (R05850, EC 5.1.3.4). Catalysed by L-ribulose-5-phosphate 4-epimerase: KI430_00250.

## Modules complete in this genome
* Galacturonate degradation, bacteria, galacturonate => pyruvate + glyceraldehyde-3P (M00631)
